Organism: Paracoccus halophilus. Proteins placed by automatic annotation (unreviewed entries).

Member: phosphatidylglycerol--prolipoprotein diacylglyceryl transferase (EC 2.5.1.145). Genes: lgt (IT41_09585, A0A099F1P1)
  L-cysteinyl-[prolipoprotein] + a 1,2-diacyl-sn-glycero-3-phospho-(1'-sn-glycerol) = an S-1,2-diacyl-sn-glyceryl-L-cysteinyl-[prolipoprotein] + sn-glycerol 1-phosphate + H(+) [RHEA:56712]

Pathway: lipoprotein biosynthesis (diacylglyceryl transfer) (protein modification) in Paracoccus halophilus.
